A KEGG organism pathway
Organism: Brettanomyces bruxellensis (Eukaryotes > Fungi > Ascomycetes > Pichiomycetes)
Projected from a reference pathway through KEGG orthologs, so not all of it need apply to this organism.

[Genes]
- BRETT_005295: uncharacterized protein [K03115]
- BRETT_002840: uncharacterized protein [K03115]
- BRETT_001041: uncharacterized protein [K03097; EC 2.7.11.1]
- CKA2 (BRETT_001287): Casein kinase II subunit alpha' [K03097; EC 2.7.11.1]
- BRETT_002554: uncharacterized protein [K14544]
- BRETT_003110: uncharacterized protein [K14545]
- BRETT_000640: uncharacterized protein [K14546]
- BRETT_004713: uncharacterized protein [K14547]
- BRETT_000463: uncharacterized protein [K14548]
- BRETT_003987: uncharacterized protein [K14549]
- BRETT_001143: uncharacterized protein [K14550]
- BRETT_003974: uncharacterized protein [K14551]
- BRETT_004115: uncharacterized protein [K14552]
- BRETT_002919: uncharacterized protein [K14553]
- BRETT_004353: uncharacterized protein [K14554]
- BRETT_003605: uncharacterized protein [K14555]
- BRETT_004519: uncharacterized protein [K14556]
- BRETT_003318: uncharacterized protein [K14557]
- PWP2 (BRETT_004587): U3 snoRNP protein [K14558]
- BRETT_002417: uncharacterized protein [K14559]
- IMP3 (BRETT_004019): Small subunit (SSU) processome component [K14560]
- IMP4 (BRETT_002097): snoRNA-binding rRNA-processing protein imp4 [K14561]
- NOP1 (BRETT_001202): Small subunit processome complex component [K14563; EC 2.1.1.-]
- NOP56 (BRETT_000415): snoRNP complex protein nop56 [K14564]
- NOP58 (BRETT_001316): Nucleolar protein 58 [K14565]
- SNU13 (BRETT_002953): RNA binding protein snu13 [K12845]
- CBF5 (BRETT_004567): centromere/microtubule-binding protein cbf5 [K11131; EC 5.4.99.-]
- BRETT_004627: uncharacterized protein [K11129]
- GAR1 (BRETT_004649): H/ACA snoRNP pseudouridylase subunit [K11128]
- NOP10 (BRETT_000495): snoRNP complex protein [K11130]
- FCF1 (BRETT_004674): rRNA-processing protein fcf1 [K14566]
- BRETT_000136: uncharacterized protein [K14567]
- BRETT_002231: uncharacterized protein [K03685; EC 3.1.26.3]
- EMG1 (BRETT_001350): 18S rRNA pseudouridine methyltransferase [K14568; EC 2.1.1.260]
- BRETT_004920: uncharacterized protein [K14569]
- KRE33 (BRETT_004476): killer toxin resistant protein [K14521; EC 2.3.1.-]
- RCL1 (BRETT_003433): rRNA-processing endoribonuclease [K11108]
- BRETT_001985: uncharacterized protein [K01164; EC 3.1.26.5]
- BRETT_003713: uncharacterized protein [K14522; EC 3.1.26.5]
- BRETT_004169: uncharacterized protein [K03538; EC 3.1.26.5]
- BRETT_001147: uncharacterized protein [K03537; EC 3.1.26.5]
- BRETT_004289: uncharacterized protein [K14526; EC 3.1.26.5]
- BRETT_001972: uncharacterized protein [K14528; EC 3.1.26.5]
- BRETT_000284: uncharacterized protein [K03539; EC 3.1.26.5]
- BRETT_003791: uncharacterized protein [K14532]
- BRETT_001764: uncharacterized protein [K14530; EC 3.1.26.5]
- BRETT_004760: uncharacterized protein [K14570; EC 3.1.-.-]
- BRETT_004791: uncharacterized protein [K14570; EC 3.1.-.-]
- BRETT_005303: uncharacterized protein [K13288; EC 3.1.-.-]
- BRETT_005057: uncharacterized protein [K12618; EC 3.1.13.-]
- BRETT_000951: uncharacterized protein [K12619; EC 3.1.13.-]
- NOG1 (BRETT_000544): Nucleolar GTP-binding protein 1 [K06943]
- NOG2 (BRETT_003163): GTPase required for pre-60S ribosomal subunit nuclear export and maturation [K14537]
- BRETT_004856: uncharacterized protein [K14538]
- BRETT_001744: uncharacterized protein [K14571]
- BRETT_000873: uncharacterized protein [K14572]
- BRETT_003852: uncharacterized protein [K14573]
- BRETT_000521: uncharacterized protein [K11883]
- HHP1 (BRETT_004017): casein kinase I [K14758; EC 2.7.11.1]
- GSP2 (BRETT_001340): Ran GTPase gsp2 [K07936]
- BRETT_003085: uncharacterized protein [K14290]
- NMD3 (BRETT_003298): ribosome-binding protein [K07562]
- BRETT_001141: uncharacterized protein [K14284]
- BRETT_004311: uncharacterized protein [K14543]
- TIF6 (BRETT_002934): Eukaryotic translation initiation factor 6 [K03264]
- BRETT_001072: uncharacterized protein [K14574]
- BRETT_002326: uncharacterized protein [K14536; EC 3.6.5.-]
- BRETT_004927: uncharacterized protein [K14539; EC 3.6.1.-]
- BRETT_002763: uncharacterized protein [K14575]
- BRETT_000412: uncharacterized protein [K18532; EC 2.7.4.3]
- BRETT_000143: uncharacterized protein [K07178; EC 2.7.11.1]
- BRETT_003697: uncharacterized protein [K07179; EC 2.7.11.1]

Name of this pathway: Ribosome biogenesis in eukaryotes - Brettanomyces bruxellensis
KEGG pathway bbrx03008
Class: Genetic Information Processing > Translation
